A KEGG organism pathway
Organism: Grus americana (Whooping crane) (Eukaryotes > Animals > Birds > other Neoaves)
The steps and any description are KEGG's general ones. This genome's genes are matched to them by orthology.
Only part of this genome's gene assignments is listed here.

[Interactions and regulation (reference wiring, genes placed by orthology)]
  DNASE2B indirectly inhibits DNA.
  DNA indirectly activates RIGI.
  SAMHD1 indirectly inhibits DNA.
  ADAR indirectly inhibits DNA.
  NFKB1/RELA induces expression of IL6.
  CHUK/IKBKB phosphorylates NFKBIA.
  NFKBIA dissociates from NFKB1/RELA.
  NFKB1/RELA induces expression of 129215066 [CCL5].
  CASP8 activates CASP3/CASP7.

[Genes]
  DNASE2B (129209463): deoxyribonuclease II [K01158; EC 3.1.22.1]
  CASP3 (129205749): caspase 3 [K02187; EC 3.4.22.56]
  FADD (129206938): FAS-associated death domain protein [K02373]
  NFKB1 (129206474): nuclear factor NF-kappa-B p105 subunit [K02580]
  POLR2K (129203564): DNA-directed RNA polymerases I, II, and III subunit RPABC4 [K03009]
  POLR2E (129197445): DNA-directed RNA polymerases I, II, and III subunit RPABC1 [K03013]
  POLR2F (129209091): DNA-directed RNA polymerases I, II, and III subunit RPABC2 [K03014]
  POLR2H (129209934): DNA-directed RNA polymerases I, II, and III subunit RPABC3 [K03016]
  POLR3A (129208734): DNA-directed RNA polymerase III subunit RPC1 [K03018; EC 2.7.7.6]
  POLR3K (129213415): DNA-directed RNA polymerase III subunit RPC11 [K03019]
  POLR1D (129212006): DNA-directed RNA polymerases I and III subunit RPAC2 [K03020]
  POLR3B (129199191): DNA-directed RNA polymerase III subunit RPC2 [K03021; EC 2.7.7.6]
  POLR3H (129201815): DNA-directed RNA polymerase III subunit RPC8 [K03022]
  POLR3GL (129197718): DNA-directed RNA polymerase III subunit RPC7 [K03024]
  POLR3G (129199055): DNA-directed RNA polymerase III subunit RPC7 [K03024]
  POLR3F (129205300): DNA-directed RNA polymerase III subunit RPC6 [K03025]
  POLR1C (129205024): DNA-directed RNA polymerases I and III subunit RPAC1 [K03027]
  CASP7 (129209047): caspase 7 [K04397; EC 3.4.22.60]
  CASP8 (129208279): caspase 8 [K04398; EC 3.4.22.61]
  CHUK (129208831): inhibitor of nuclear factor kappa-B kinase subunit alpha [K04467; EC 2.7.11.10]
  NFKBIA (129207400): NF-kappa-B inhibitor alpha [K04734]
  RELA (129198750): transcription factor p65 [K04735]
  IL6 (129203214): interleukin 6 [K05405]
  TBK1 (129201710): TANK-binding kinase 1 [K05410; EC 2.7.11.10]
  IL18 (129196148): interleukin 18 [K05482]
  IKBKB (129196665): inhibitor of nuclear factor kappa-B kinase subunit beta [K07209; EC 2.7.11.10]
  MLKL (129212411): mixed lineage kinase domain-like [K08849; EC 2.7.11.1]
  129215066: C-C motif chemokine 5 [K12499]
  RIGI (129199146): ATP-dependent RNA helicase DDX58 [K12646; EC 5.6.2.6]
  ADAR (129197625): double-stranded RNA-specific adenosine deaminase [K12968; EC 3.5.4.37]
  POLR3E (129213181): DNA-directed RNA polymerase III subunit RPC5 [K14721]
  G3BP1 (129212691): Ras GTPase-activating protein-binding protein 1 [K17265; EC 5.6.2.5, 5.6.2.3]
  SAMHD1 (129214324): deoxynucleoside triphosphate triphosphohydrolase SAMHD1 [K22544; EC 3.1.5.-]

This pathway is Cytosolic DNA-sensing pathway - Grus americana (Whooping crane).
KEGG pathway game04623
Class: Organismal Systems > Immune system
